Tetrahydrofolate biosynthesis in Helicobacter winghamensis

Class: Cofactor biosynthesis. Proteins placed by automatic annotation (unreviewed entries).

Other members. Genes: BCM31_07565 (A0A2N3PK36), BCM31_05775 (A0A2N3PL83)
